A KEGG organism pathway
Organism: Silvanigrella aquatica (Prokaryotes > Bacteria > Bdellovibrionota > Silvanigrella)
The steps and any description are KEGG's general ones. This genome's genes are matched to them by orthology.

## Reactions
  Propanoyl-CoA <=> Propenoyl-CoA. Electron-transferring flavoprotein + Propanoyl-CoA <=> Reduced electron-transferring flavoprotein + Propenoyl-CoA (R04432, EC 1.3.8.1). Catalysed by butyryl-CoA dehydrogenase: AXG55_05085.
  Propenoyl-CoA <=> 3-Hydroxypropionyl-CoA. 3-Hydroxypropionyl-CoA <=> Propenoyl-CoA + H2O (R03045, EC 4.2.1.17). Catalysed by 3-hydroxyacyl-CoA dehydrogenase / enoyl-CoA hydratase / 3-hydroxybutyryl-CoA epimerase: AXG55_03745.
  3-Oxopropanoate => Acetyl-CoA. 3-Oxopropanoate + CoA + NAD+ <=> Acetyl-CoA + CO2 + NADH + H+ (R00705, EC 1.2.1.18, 1.2.1.27). Catalysed by malonate-semialdehyde dehydrogenase (acetylating) / methylmalonate-semialdehyde dehydrogenase: AXG55_08635.
  3-Oxopropanoate => Acetyl-CoA. 3-Oxopropanoate + CoA + NADP+ <=> Acetyl-CoA + CO2 + NADPH + H+ (R00706, EC 1.2.1.18). Catalysed by malonate-semialdehyde dehydrogenase (acetylating) / methylmalonate-semialdehyde dehydrogenase: AXG55_08635.
  beta-Alanine => Pantothenate. ATP + (R)-Pantoate + beta-Alanine <=> AMP + Diphosphate + Pantothenate (R02473, EC 6.3.2.1). Catalysed by pantoate--beta-alanine ligase: AXG55_04170.
  3-Aminopropanal => beta-Alanine. 3-Aminopropanal + NAD+ + H2O <=> beta-Alanine + NADH + H+ (R00904, EC 1.2.1.3). Catalysed by aldehyde dehydrogenase (NAD+): AXG55_06150.
  Spermidine => 1,3-Diaminopropane + 4-Aminobutyraldehyde. Spermidine + Oxygen + H2O <=> 1,3-Diaminopropane + 4-Aminobutyraldehyde + Hydrogen peroxide (R01914, EC 1.5.99.6). Catalysed by spermidine dehydrogenase: AXG55_09350, AXG55_13155.
  4-Aminobutyraldehyde => 4-Aminobutanoate. 4-Aminobutyraldehyde + NAD+ + H2O <=> 4-Aminobutanoate + NADH + H+ (R02549, EC 1.2.1.3). Catalysed by aldehyde dehydrogenase (NAD+): AXG55_06150.

This pathway is beta-Alanine metabolism - Silvanigrella aquatica.
KEGG pathway saqi00410
Class: Metabolism > Metabolism of other amino acids
